MapMan bin: RNA biosynthesis > RNA polymerase II-dependent transcription > transcription co-activation > TFIId complex > component HAF/TAF1
Species: Tarenaya hassleriana
Database: MapMan bin assignment (PLAZA 5.0)
Identifier: 15.3.4.2.2
Parent bin: RNA biosynthesis > RNA polymerase II-dependent transcription > transcription co-activation > TFIId complex

Genes assigned to this bin (1):
- THA.LOC104811101
